# Pyruvate metabolism - Halarchaeum sp. CBA1220
KEGG pathway halr00620
Organism: Halarchaeum sp. CBA1220 (Prokaryotes > Archaea > Methanobacteriota > Halarchaeum)
Projected from a reference pathway through KEGG orthologs, so not all of it need apply to this organism.
Class: Metabolism > Carbohydrate metabolism

CAM (Crassulacean acid metabolism), dark (module M00168, complete in this genome):
1) Phosphoenolpyruvate + CO2 => Oxaloacetate. Orthophosphate + Oxaloacetate <=> H2O + Phosphoenolpyruvate + CO2 (R00345, EC 4.1.1.31). Catalysed by phosphoenolpyruvate carboxylase: ppc (EFA46_007055).
2) Oxaloacetate <=> (S)-Malate. (S)-Malate + NAD+ <=> Oxaloacetate + NADH + H+ (R00342, EC 1.1.1.37). Catalysed by malate dehydrogenase: EFA46_004060.

Further reactions:
* Pyruvate <=> Acetyl-CoA. 2 Reduced ferredoxin + Acetyl-CoA + CO2 + 2 H+ <=> 2 Oxidized ferredoxin + Pyruvate + CoA (R01196, EC 1.2.7.1, 1.2.7.11). Catalysed by pyruvate ferredoxin oxidoreductase alpha subunit: EFA46_008520; pyruvate ferredoxin oxidoreductase beta subunit: EFA46_008525; 2-oxoglutarate/2-oxoacid ferredoxin oxidoreductase subunit alpha: EFA46_006385; 2-oxoglutarate/2-oxoacid ferredoxin oxidoreductase subunit beta: EFA46_006380.
* Enzyme N6-(dihydrolipoyl)lysine <=> Enzyme N6-(lipoyl)lysine. Enzyme N6-(dihydrolipoyl)lysine + NAD+ <=> Enzyme N6-(lipoyl)lysine + NADH + H+ (R07618, EC 1.8.1.4). Catalysed by dihydrolipoyl dehydrogenase: lpdA (EFA46_003350).
* (S)-Malate <=> Pyruvate + CO2. (S)-Malate + NADP+ <=> Pyruvate + CO2 + NADPH + H+ (R00216, EC 1.1.1.40). Catalysed by malate dehydrogenase (oxaloacetate-decarboxylating)(NADP+): EFA46_001640, EFA46_009295.
* Pyruvate <=> Phosphoenolpyruvate. ATP + Pyruvate + H2O <=> AMP + Phosphoenolpyruvate + Orthophosphate (R00199, EC 2.7.9.2). Catalysed by pyruvate, water dikinase: ppsA (EFA46_006250).
* Phosphoenolpyruvate => Pyruvate. ATP + Pyruvate <=> ADP + Phosphoenolpyruvate (R00200, EC 2.7.1.40). Catalysed by pyruvate kinase: pyk (EFA46_006275).
* Acetyl phosphate => Acetate. Acetyl phosphate + H2O <=> Acetate + Orthophosphate (R00317, EC 3.6.1.7). Catalysed by acylphosphatase: EFA46_010525.
* Acetate <=> Acetyl-CoA. ATP + Acetate + CoA <=> ADP + Acetyl-CoA + Orthophosphate (R00229, EC 6.2.1.13). Catalysed by acetate---CoA ligase (ADP-forming): EFA46_010110.
* Acetate <=> Acetyl adenylate. ATP + Acetate <=> Diphosphate + Acetyl adenylate (R00316, EC 6.2.1.1). Catalysed by acetyl-CoA synthetase: acs (EFA46_006925).
* Acetyl adenylate <=> Acetyl-CoA. Acetyl adenylate + CoA <=> AMP + Acetyl-CoA (R00236, EC 6.2.1.1). Catalysed by acetyl-CoA synthetase: acs.
* Acetyl-CoA => Acetoacetyl-CoA. 2 Acetyl-CoA <=> CoA + Acetoacetyl-CoA (R00238, EC 2.3.1.9). Catalysed by acetyl-CoA C-acetyltransferase: EFA46_006850, EFA46_010060.
* Acetyl-CoA => Malonyl-CoA. ATP + Acetyl-CoA + HCO3- <=> ADP + Orthophosphate + Malonyl-CoA (R00742, EC 6.4.1.2). Catalysed by acetyl-CoA/propionyl-CoA/long-chain acyl-CoA carboxylase, biotin carboxylase, biotin carboxyl carrier protein: EFA46_000635.
* Acetyl-CoA => alpha-Isopropylmalate. alpha-Isopropylmalate + CoA <=> Acetyl-CoA + 3-Methyl-2-oxobutanoic acid + H2O (R01213, EC 2.3.3.13). Catalysed by 2-isopropylmalate synthase: EFA46_000920.
* Oxaloacetate <=> Phosphoenolpyruvate. ATP + Oxaloacetate <=> ADP + Phosphoenolpyruvate + CO2 (R00341, EC 4.1.1.49). Catalysed by phosphoenolpyruvate carboxykinase (ATP): EFA46_012905.
* Phosphoenolpyruvate => Pyruvate. Nucleoside triphosphate + Pyruvate <=> NDP + Phosphoenolpyruvate (R02320, EC 2.7.1.40). Catalysed by pyruvate kinase: pyk.
* (S)-Malate <=> Fumarate. (S)-Malate <=> Fumarate + H2O (R01082, EC 4.2.1.2). Catalysed by fumarate hydratase, class II: EFA46_008885.
* Acetaldehyde <=> Acetate. Acetaldehyde + NAD+ + H2O <=> Acetate + NADH + H+ (R00710, EC 1.2.1.3). Catalysed by aldehyde dehydrogenase (NAD+): EFA46_011420, EFA46_012920, EFA46_014120.
* Ethanol <=> Acetaldehyde. Ethanol + NAD+ <=> Acetaldehyde + NADH + H+ (R00754, EC 1.1.1.1). Catalysed by alcohol dehydrogenase: EFA46_001670.
* (R)-S-Lactoylglutathione => (R)-Lactate. (R)-S-Lactoylglutathione + H2O <=> Glutathione + (R)-Lactate (R01736, EC 3.1.2.6). Catalysed by hydroxyacylglutathione hydrolase: EFA46_002775, EFA46_008970.
* (R)-S-Lactoylglutathione <=> Methylglyoxal. (R)-S-Lactoylglutathione <=> Glutathione + Methylglyoxal (R02530, EC 4.4.1.5). Catalysed by lactoylglutathione lyase: EFA46_001635, EFA46_008755.

Compounds on the reference map, across all species:
Pyruvate; Acetyl-CoA; Acetate; Oxaloacetate; Succinate; Formate; Thiamin diphosphate; Phosphoenolpyruvate; Malonyl-CoA; Acetaldehyde; Fumarate; (S)-Malate; (S)-Lactate; Acetyl phosphate; (R)-Lactate; Acetoacetyl-CoA; (S)-Lactaldehyde; Ethanol; Methylglyoxal; (R)-Lactaldehyde; (R)-2-Hydroxybutane-1,2,4-tricarboxylate; (R)-2-Ethylmalate; alpha-Isopropylmalate; Acetylenedicarboxylate; (R)-S-Lactoylglutathione; 2-Hydroxyethylenedicarboxylate; 2-(alpha-Hydroxyethyl)thiamine diphosphate; Acetyl adenylate; 2-Propylmalate; Enzyme N6-(lipoyl)lysine; Enzyme N6-(dihydrolipoyl)lysine; [Dihydrolipoyllysine-residue acetyltransferase] S-acetyldihydrolipoyllysine

Modules complete in this genome:
* CAM (Crassulacean acid metabolism), dark (M00168)

Related pathways:
* Glycolysis / Gluconeogenesis; Citrate cycle (TCA cycle); Fatty acid biosynthesis; Alanine, aspartate and glutamate metabolism; Glycine, serine and threonine metabolism; Valine, leucine and isoleucine biosynthesis; Lysine biosynthesis; Glyoxylate and dicarboxylate metabolism; Propanoate metabolism; Butanoate metabolism; Nicotinate and nicotinamide metabolism
